Sphingolipid metabolism in Endocarpon pusillum Z07020

Class: Lipid metabolism. Proteins placed by automatic annotation (unreviewed entries).

Member: sphingolipid 4-desaturase (EC 1.14.19.17). Genes: EPUS_00734 (U1HYM1)
  an N-acylsphinganine + 2 Fe(II)-[cytochrome b5] + O2 + 2 H(+) = an N-acylsphing-4-enine + 2 Fe(III)-[cytochrome b5] + 2 H2O [RHEA:46544]
Other members. Genes: EPUS_06363 (U1HXD5)
